3-deoxy-D-manno-octulosonate biosynthesis in Aquirufa nivalisilvae

Class: Carbohydrate biosynthesis. Proteins placed by automatic annotation (unreviewed entries).

Sub-pathway: 3-deoxy-D-manno-octulosonate from D-ribulose 5-phosphate
Step 2 of 3: 3-deoxy-8-phosphooctulonate synthase (EC 2.5.1.55). Genes: kdsA (HME7025_00887, A0A2S2DVB9)
  D-arabinose 5-phosphate + phosphoenolpyruvate + H2O = 3-deoxy-alpha-D-manno-2-octulosonate-8-phosphate + phosphate [RHEA:14053]
